ecModel_batch (Yeast-Species-GEMs, ec_Schizosaccharomyces_pombe_GEM): Alanine, aspartate and glutamate metabolism
Organism: Schizosaccharomyces pombe
41 reactions and 20 genes.

reaction | equation | compartment | EC | gene rule | PMID
r_0151No1: adenylosuccinate lyase (AICAR) (No1) | 5'-phosphoribosyl-4-(N-succinocarboxamide)-5-aminoimidazole + 0.00015964 prot_O60105 → AICAR + fumarate | cytoplasm | - | ADE13 [PUR8_SCHPO] | -
r_0207_REV: argininosuccinate lyase (reversible) | fumarate + L-arginine → (N(omega)-L-arginino)succinic acid | cytoplasm | 4.3.2.1 | ARG4 [YHR018C] | -
r_0207: argininosuccinate lyase | (N(omega)-L-arginino)succinic acid → fumarate + L-arginine | cytoplasm | 4.3.2.1 | ARG4 [YHR018C] | -
r_0152_REVNo1: adenylosuccinate lyase (reversible) (No1) | AMP + fumarate + 0.00015964 prot_O60105 → adenylo-succinate | cytoplasm | - | ADE13 [PUR8_SCHPO] | -
r_0152No1: adenylosuccinate lyase (No1) | adenylo-succinate + 0.00015964 prot_O60105 → AMP + fumarate | cytoplasm | - | ADE13 [PUR8_SCHPO] | -
r_0208_REVNo1: argininosuccinate synthase (reversible) (No1) | (N(omega)-L-arginino)succinic acid + AMP + diphosphate + H+ + 1.6101e-05 prot_O94354 → ATP + L-aspartate + L-citrulline | cytoplasm | - | ARG1 [ASSY_SCHPO] | -
r_0153No1: adenylosuccinate synthase (No1) | GTP + IMP + L-aspartate + 5.0505e-05 prot_Q02787 → adenylo-succinate + GDP + 2 H+ + phosphate | cytoplasm | - | ADE12 [PURA_SCHPO] | -
r_0208No1: argininosuccinate synthase (No1) | ATP + L-aspartate + L-citrulline + 1.6101e-05 prot_O94354 → (N(omega)-L-arginino)succinic acid + AMP + diphosphate + H+ | cytoplasm | - | ARG1 [ASSY_SCHPO] | -
r_0211No1: asparagine synthase (glutamine-hydrolysing) (No1) | ATP + H2O + L-aspartate + L-glutamine + 0.0001634 prot_P78753 → AMP + diphosphate + H+ + L-asparagine + L-glutamate | cytoplasm | - | ASN1 [ASNS_SCHPO] | -
r_0679No1: L-asparaginase (No1) | H2O + L-asparagine + 8.7078e-05 prot_Q8NKC0 → ammonium + L-aspartate | cytoplasm | - | ASP1 [ASPG3_SCHPO] | -
r_0214No1: aspartate carbamoyltransferase (No1) | carbamoyl phosphate + L-aspartate + 6.6613e-06 prot_Q09794 → H+ + N-carbamoyl-L-aspartate + phosphate | cytoplasm | - | URA2 [PYR1_SCHPO] | -
arm_r_0216: aspartate transaminase (arm) | 2-oxoglutarate + L-aspartate → pmet_r_0216 | cytoplasm | - | AAT2 [AATC_SCHPO] or AAT1 [AATM_SCHPO] | -
r_0216No1: aspartate transaminase (No1) | pmet_r_0216 + 8.6266e-07 prot_O42652 → L-glutamate + oxaloacetate | cytoplasm | - | AAT2 [AATC_SCHPO] | -
r_0470No1: glutamate dehydrogenase (NAD) (No1) | H2O + L-glutamate + NAD + 1.1574e-05 prot_Q9USN5 → 2-oxoglutarate + ammonium + H+ + NADH | cytoplasm | - | GDH2 [GDH2_SCHPO] | -
r_0068No1: 4-aminobutyrate transaminase (No1) | 2-oxoglutarate + gamma-aminobutyrate + 1.8038e-05 prot_O13837 → L-glutamate + succinic semialdehyde | cytoplasm | - | UGA1 [GABAT_SCHPO] | -
r_0476No1: glutamine synthetase (No1) | ammonium + ATP + L-glutamate + 3.9124e-05 prot_Q09179 → ADP + H+ + L-glutamine + phosphate | cytoplasm | - | GLN1 [GLNA_SCHPO] | -
r_0250No1: carbamoyl-phosphate synthase (glutamine-hydrolysing) (No1) | 2 ATP + bicarbonate + H2O + L-glutamine + 1.0443e-07 prot_Q09794 + 1.0443e-07 prot_O60060 → 2 ADP + carbamoyl phosphate + 2 H+ + L-glutamate + phosphate | cytoplasm | - | URA2 [PYR1_SCHPO] and CPA1 [CARA_SCHPO] | -
arm_r_0216_REV: aspartate transaminase (reversible) (arm) | L-glutamate + oxaloacetate → pmet_r_0216_REV | cytoplasm | - | AAT2 [AATC_SCHPO] or AAT1 [AATM_SCHPO] | -
r_0216_REVNo1: aspartate transaminase (reversible) (No1) | 4.8393e-07 prot_O42652 + pmet_r_0216_REV → 2-oxoglutarate + L-aspartate | cytoplasm | - | AAT2 [AATC_SCHPO] | -
r_0471No1: glutamate dehydrogenase (NADP) (No1) | 2-oxoglutarate + ammonium + H+ + NADPH + 1.8884e-08 prot_P78804 → H2O + L-glutamate + NADP(+) | cytoplasm | - | GDH3 [DHE4_SCHPO] | -
r_1023No1: succinate-semialdehyde dehydrogenase (NADP) (No1) | H2O + NADP(+) + succinic semialdehyde + 1.5783e-06 prot_Q9US47 → 2 H+ + NADPH + succinate | cytoplasm | - | UGA2 [SSDH1_SCHPO] | -
r_0472No1: glutamate synthase (NADH2) (No1) | 2-oxoglutarate + H+ + L-glutamine + NADH + 1.0365e-05 prot_Q9C102 → 2 L-glutamate + NAD | cytoplasm | - | GLT1 [GLT1_SCHPO] | -
r_0681No1: L-erythro-4-hydroxyglutamate:2-oxoglutarate aminotransferase (No1) | 2-oxoglutarate + erythro-4-hydroxy-L-glutamic acid + 8.6266e-07 prot_O42652 → 4-hydroxy-2-oxoglutarate + L-glutamate | cytoplasm | - | AAT2 [AATC_SCHPO] | -
r_0216_REVNo2: aspartate transaminase (reversible) (No2) | 4.8393e-07 prot_O94320 + pmet_r_0216_REV → 2-oxoglutarate + L-aspartate | cytoplasm | - | AAT1 [AATM_SCHPO] | -
r_0477No1: glutamine-fructose-6-phosphate transaminase (No1) | D-fructose 6-phosphate + L-glutamine + 7.8247e-06 prot_Q09740 → alpha-D-glucosamine 6-phosphate + L-glutamate | cytoplasm | - | GFA1 [GFA1_SCHPO] | -
r_0915No1: phosphoribosylpyrophosphate amidotransferase (No1) | H2O + L-glutamine + PRPP + 0.0023148 prot_P41390 → 5-phosphoribosylamine + diphosphate + L-glutamate | cytoplasm | - | ADE4 [PUR1_SCHPO] | -
r_0216No2: aspartate transaminase (No2) | pmet_r_0216 + 8.6266e-07 prot_O94320 → L-glutamate + oxaloacetate | cytoplasm | - | AAT1 [AATM_SCHPO] | -
r_0012No1: 1-pyrroline-5-carboxylate dehydrogenase (No1) | 1-pyrroline-5-carboxylate [mitochondrion] + 2 H2O [mitochondrion] + NAD [mitochondrion] + 0.00018519 prot_O74766 [cytoplasm] → H+ [mitochondrion] + L-glutamate [mitochondrion] + NADH [mitochondrion] | several | - | PUT2 [PUT2_SCHPO] | -
r_0217No1: aspartate transaminase (No1) | L-glutamate [mitochondrion] + oxaloacetate [mitochondrion] + 4.8393e-07 prot_O94320 [cytoplasm] → 2-oxoglutarate [mitochondrion] + L-aspartate [mitochondrion] | several | - | AAT1 [AATM_SCHPO] | -
r_0674No1: L-alanine transaminase (No1) | 2-oxoglutarate [mitochondrion] + L-alanine [mitochondrion] + 4.5612e-05 prot_Q10334 [cytoplasm] → L-glutamate [mitochondrion] + pyruvate [mitochondrion] | several | - | ALT1 [ALAT_SCHPO] | -
r_0012_REVNo1: 1-pyrroline-5-carboxylate dehydrogenase (reversible) (No1) | H+ [mitochondrion] + L-glutamate [mitochondrion] + NADH [mitochondrion] + 2.3148e-05 prot_O74766 [cytoplasm] → 1-pyrroline-5-carboxylate [mitochondrion] + 2 H2O [mitochondrion] + NAD [mitochondrion] | several | - | PUT2 [PUT2_SCHPO] | -
r_0674_REVNo1: L-alanine transaminase (reversible) (No1) | L-glutamate [mitochondrion] + pyruvate [mitochondrion] + 3.215e-05 prot_Q10334 [cytoplasm] → 2-oxoglutarate [mitochondrion] + L-alanine [mitochondrion] | several | - | ALT1 [ALAT_SCHPO] | -
r_0682No1: L-erythro-4-hydroxyglutamate:2-oxoglutarate aminotransferase (No1) | 2-oxoglutarate [mitochondrion] + erythro-4-hydroxy-L-glutamic acid [mitochondrion] + 8.6266e-07 prot_O94320 [cytoplasm] → 4-hydroxy-2-oxoglutarate [mitochondrion] + L-glutamate [mitochondrion] | several | - | AAT1 [AATM_SCHPO] | -
r_0218No1: aspartate transaminase (No1) | 2-oxoglutarate [peroxisome] + L-aspartate [peroxisome] + 8.6266e-07 prot_O42652 [cytoplasm] → L-glutamate [peroxisome] + oxaloacetate [peroxisome] | several | - | AAT2 [AATC_SCHPO] | -
r_1065No1: tyrosine transaminase (No1) | 3-(4-hydroxyphenyl)pyruvate [peroxisome] + L-glutamate [peroxisome] + 1.9841e-05 prot_O42652 [cytoplasm] → 2-oxoglutarate [peroxisome] + L-tyrosine [peroxisome] | several | - | AAT2 [AATC_SCHPO] | -
r_0683No1: L-erythro-4-hydroxyglutamate:2-oxoglutarate aminotransferase (No1) | 2-oxoglutarate [peroxisome] + erythro-4-hydroxy-L-glutamic acid [peroxisome] + 8.6266e-07 prot_O42652 [cytoplasm] → 4-hydroxy-2-oxoglutarate [peroxisome] + L-glutamate [peroxisome] | several | - | AAT2 [AATC_SCHPO] | -
r_0218_REVNo1: aspartate transaminase (reversible) (No1) | L-glutamate [peroxisome] + oxaloacetate [peroxisome] + 4.8393e-07 prot_O42652 [cytoplasm] → 2-oxoglutarate [peroxisome] + L-aspartate [peroxisome] | several | - | AAT2 [AATC_SCHPO] | -
r_0672No1: L-1-pyrroline-3-hydroxy-5-carboxylate dehydrogenase (No1) | 1-pyrroline-3-hydroxy-5-carboxylic acid [mitochondrion] + 2 H2O [mitochondrion] + NAD [mitochondrion] + 2.3148e-05 prot_O74766 [cytoplasm] → erythro-4-hydroxy-L-glutamic acid [mitochondrion] + H+ [mitochondrion] + NADH [mitochondrion] | several | - | PUT2 [PUT2_SCHPO] | -
r_0672_REVNo1: L-1-pyrroline-3-hydroxy-5-carboxylate dehydrogenase (reversible) (No1) | erythro-4-hydroxy-L-glutamic acid [mitochondrion] + H+ [mitochondrion] + NADH [mitochondrion] + 2.3148e-05 prot_O74766 [cytoplasm] → 1-pyrroline-3-hydroxy-5-carboxylic acid [mitochondrion] + 2 H2O [mitochondrion] + NAD [mitochondrion] | several | - | PUT2 [PUT2_SCHPO] | -
r_0673_REVNo1: L-4-hydroxyglutamate semialdehyde dehydrogenase (reversible) (No1) | erythro-4-hydroxy-L-glutamic acid [mitochondrion] + 2 H+ [mitochondrion] + NADH [mitochondrion] + 2.3148e-05 prot_O74766 [cytoplasm] → H2O [mitochondrion] + L-4-hydroxyglutamic semialdehyde [mitochondrion] + NAD [mitochondrion] | several | - | PUT2 [PUT2_SCHPO] | -
r_0673No1: L-4-hydroxyglutamate semialdehyde dehydrogenase (No1) | H2O [mitochondrion] + L-4-hydroxyglutamic semialdehyde [mitochondrion] + NAD [mitochondrion] + 2.3148e-05 prot_O74766 [cytoplasm] → erythro-4-hydroxy-L-glutamic acid [mitochondrion] + 2 H+ [mitochondrion] + NADH [mitochondrion] | several | - | PUT2 [PUT2_SCHPO] | -

Genes: ARG4, PUT2, UGA1, ADE13, ADE12, ARG1, ASN1, URA2, AAT2, AAT1, CPA1, GDH2, GDH3, GLT1, GLN1, GFA1, ALT1, ASP1, ADE4, UGA2